Pathway: Protein export - Mycoplasma haemofelis Langford 1
KEGG pathway mha03060
Organism: Mycoplasma haemofelis Langford 1 (Prokaryotes > Bacteria > Mycoplasmatota > Mycoplasma)
Genes are placed on KEGG's reference pathway by orthology. The organism may not use every step.
Only part of this genome's gene assignments is listed here.
Class: Genetic Information Processing > Folding, sorting and degradation

The protein export is the active transport of proteins from the cytoplasm to the exterior of the cell, or to the periplasmic compartment in Gram-negative bacteria. The sec dependent pathway is the general protein export system that transports newly synthesized proteins into or across the cell membrane. The translocation channel is formed from a conserved trimeric membrane protein complex, called the Sec61/SecY complex. The twin-arginine translocation (Tat) pathway is another protein transport system that transports folded proteins in bacteria, archaea, and chloroplasts. Many Tat systems comprise three functionally different membrane proteins, TatA, TatB, and TatC, but TatA and TatE seem to have overlapping functions, with TatA having by far the more important role.

## Genes
secA (HF1_00590): preprotein translocase subunit SecA [K03070; EC 7.4.2.8]
secY (HF1_14430): preprotein translocase subunit SecY [K03076]
ffh (HF1_00140): signal recognition particle subunit SRP54 [K03106; EC 3.6.5.4]
ftsY (HF1_00310): fused signal recognition particle receptor [K03110]
oxaA (HF1_15430): YidC/Oxa1 family membrane protein insertase [K03217]
